A KEGG organism pathway
Organism: Dermabacter jinjuensis (Prokaryotes > Bacteria > Actinomycetota > Dermabacter)
Genes are placed on KEGG's reference pathway by orthology. The organism may not use every step.

[Interactions and regulation (reference wiring, genes placed by orthology)]
* Orthophosphate is linked to COP05_02490 [senX3] (relation type not given).
* COP05_02490 [senX3] activates COP05_02495 [regX3] by phosphorylation.
* COP05_02495 [regX3] induces expression of pstS and COP05_02490 [senX3].
* COP05_02385 [kdpE] induces expression of COP05_02405 [kdpA] and kdpB.
* COP05_00745 [desK]/COP05_03935 [desK] activates COP05_00740 [desR]/COP05_03930 [desR] by phosphorylation.
* CO is linked to COP05_04660 [devS] (relation type not given).
* COP05_04660 [devS] activates COP05_04655 [devR] by phosphorylation.
* Nitric oxide is linked to COP05_04660 [devS] (relation type not given).
* COP05_03640 [mtrB] activates COP05_03635 [mtrA] by phosphorylation.
* COP05_03635 [mtrA] induces expression of COP05_00370 [dnaA].

[Genes]
* COP05_02490: two-component sensor histidine kinase [K07768; EC 2.7.13.3]
* COP05_02495: DNA-binding response regulator [K07776]
* pstS (COP05_01795): phosphate ABC transporter substrate-binding protein PstS [K02040]
* COP05_02385: DNA-binding response regulator [K07667]
* COP05_02405: potassium-transporting ATPase subunit KdpA [K01546]
* kdpB (COP05_02400): K(+)-transporting ATPase subunit B [K01547; EC 7.2.2.6]
* COP05_05045: heme A synthase [K02259; EC 1.17.99.9]
* COP05_08395: peptidase [K08372; EC 3.4.21.-]
* COP05_03640: two-component sensor histidine kinase [K07654; EC 2.7.13.3]
* COP05_03635: DNA-binding response regulator [K07670]
* COP05_00370: chromosomal replication initiator protein DnaA [K02313]
* COP05_03845: NAD-dependent malic enzyme [K00027; EC 1.1.1.38]
* COP05_00745: hypothetical protein [K07778; EC 2.7.13.3]
* COP05_03935: sensor histidine kinase [K07778; EC 2.7.13.3]
* COP05_00740: DNA-binding response regulator [K07693]
* COP05_03930: DNA-binding response regulator [K07693]
* COP05_04660: two-component sensor histidine kinase [K07682; EC 2.7.13.3]
* COP05_04655: DNA-binding response regulator [K07695]
* COP05_03745: hypothetical protein [K02651]
* COP05_01660: secretion system protein E [K02283; EC 7.4.2.8]
* COP05_03730: pilus assembly protein CpaF [K02283; EC 7.4.2.8]
* COP05_01655: pilus assembly protein TadB [K12510]
* COP05_03735: type II secretion system protein F [K12510]
* COP05_03740: pilus assembly protein TadB [K12511]
* COP05_00045: glutamine synthetase [K01915; EC 6.3.1.2]
* glnA (COP05_05720): type I glutamate--ammonia ligase [K01915; EC 6.3.1.2]
* COP05_05735: glutamine synthetase [K01915; EC 6.3.1.2]
* COP05_10860: glutamine synthetase [K01915; EC 6.3.1.2]
* COP05_09025: C4-dicarboxylate ABC transporter substrate-binding protein [K11688]
* COP05_09040: C4-dicarboxylate ABC transporter substrate-binding protein [K11688]
* COP05_09030: TRAP transporter small permease [K11689]
* COP05_09045: C4-dicarboxylate ABC transporter permease [K11689]
* COP05_09035: TRAP transporter large permease [K11690]
* COP05_09050: hypothetical protein [K11690]
* COP05_01595: Crp/Fnr family transcriptional regulator [K10914]
* COP05_04680: cytochrome ubiquinol oxidase subunit I [K00425; EC 7.1.1.7]
* cydB (COP05_04675): cytochrome d ubiquinol oxidase subunit II [K00426; EC 7.1.1.7]
* COP05_06710: low molecular weight phosphatase family protein [K25307; EC 3.1.3.48]
* COP05_09360: protein tyrosine phosphatase [K25307; EC 3.1.3.48]
* COP05_03530: UDP-N-acetylglucosamine 2-epimerase (non-hydrolyzing) [K01791; EC 5.1.3.14]

The pathway described above: Two-component system - Dermabacter jinjuensis
KEGG pathway djj02020
Class: Environmental Information Processing > Signal transduction

Two-component signal transduction systems enable bacteria to sense, respond, and adapt to changes in their environment or in their intracellular state. Each two-component system consists of a sensor protein-histidine kinase (HK) and a response regulator (RR). In the prototypical two-component pathway, the sensor HK phosphorylates its own conserved His residue in response to a signal(s) in the environment. Subsequently, the phosphoryl group of HK is transferred onto a specific Asp residue on the RR. The activated RR can then effect changes in cellular physiology, often by regulating gene expression. Two-component pathways thus often enable cells to sense and respond to stimuli by inducing changes in transcription.
